Organism: Palleronia salina. Proteins placed by automatic annotation (unreviewed entries).

Member: glutathione gamma-glutamate hydrolase (EC 3.4.19.13); gamma-glutamyltransferase (EC 2.3.2.2). Genes: SAMN04488012_10612 (A0A1M6HGQ8)
  an S-substituted glutathione + H2O = an S-substituted L-cysteinylglycine + L-glutamate [RHEA:59468]
  glutathione + H2O = L-cysteinylglycine + L-glutamate [RHEA:28807]
  an N-terminal (5-L-glutamyl)-[peptide] + an alpha-amino acid = 5-L-glutamyl amino acid + an N-terminal L-alpha-aminoacyl-[peptide] [RHEA:23904]

Pathway: glutathione metabolism (sulfur metabolism) in Palleronia salina.
